EMBL GEMs Rhodopirellula islandica K833: Amino acids and related molecules
Organism: Rhodopirellula islandica K833
10 reactions and 6 genes.
The model file names no subsystems; reactions are grouped by the subsystem or pathway that their identifiers have in BiGG, VMH, KEGG or MetaCyc, so a group may be only a fragment of its pathway.

- (R)-2,3-Dihydroxy-3-methylpentanoate → H2O + R 2 Oxo 3 methylpentanoate in the cytosol. Dihydroxy acid dehydratase  2 3 dihydroxy 3 methylpentanoate, encoded by WP_047817480.1.
- H2O + L-Isoleucine + NAD+ ⇌ H+ + NADH + Ammonium + R 2 Oxo 3 methylpentanoate in the cytosol. Isoleucine dehydrogenase (EC 1.4.1.20, 1.4.1.9), no gene assigned.
- D-erythro-1-(Imidazol-4-yl)glycerol 3-phosphate + H+ → H2O + 3-(Imidazol-4-yl)-2-oxopropyl phosphate in the cytosol. Imidazoleglycerol phosphate dehydratase (EC 4.2.1.19), encoded by WP_047815345.1.
- Carbamoyl phosphate + L Ornithine ⇌ L-Citrulline + H+ + Phosphate in the cytosol. Ornithine carbamoyltransferase (EC 2.1.3.3), encoded by WP_047815321.1.
- 2-Oxoglutarate + L Ornithine → L-Glutamate + L-Glutamate 5-semialdehyde in the cytosol. Ornithine transaminase (EC 2.6.1.13), no gene assigned.
- H2O + D-O-Phosphoserine → Phosphate + D-Serine in the cytosol. PSP D (EC 3.1.3.3), no gene assigned.
- L-Cysteine + H2O → H+ + Hydrogen sulfide + Ammonium + Pyruvate in the cytosol. Tryptophanase  L cysteine (EC 4.4.1.1, 4.4.1.28, 4.4.1.8), encoded by WP_047815497.1.
- L-Aspartate + 2-keto-4-methylthiobutyrate → L-Methionine + Oxaloacetate in the cytosol. 2 keto 4 methylthiobutyrate transamination, encoded by WP_047816779.1.
- Hydrogen peroxide + L-Methionine → H2O + L Methionine S oxide in the cytosol. L methionine S oxide reductase  H2O2, encoded by WP_047813336.1.
- Reduced thioredoxin + L Methionine S oxide → H2O + L-Methionine + Oxidized thioredoxin in the cytosol. L methionine S oxide reductase  trdrd (EC 1.8.4.13, 1.8.4.14), encoded by WP_047813336.1.

Genes: WP_047817480.1, WP_047815345.1, WP_047813336.1, WP_047815321.1, WP_047815497.1, WP_047816779.1